Pathway: Monobactam biosynthesis - Pyrodictium delaneyi
KEGG pathway pdl00261
Organism: Pyrodictium delaneyi (Prokaryotes > Archaea > Thermoproteota > Pyrodictium)
The steps and any description are KEGG's general ones. This genome's genes are matched to them by orthology.
Class: Metabolism > Biosynthesis of other secondary metabolites

Reactions
  L-Aspartate => 4-Phospho-L-aspartate. ATP + L-Aspartate <=> ADP + 4-Phospho-L-aspartate (R00480, EC 2.7.2.4). Catalysed by aspartate kinase: Pyrde_0377.
  Sulfate => Adenylyl sulfate. ATP + Sulfate <=> Diphosphate + Adenylyl sulfate (R00529, EC 2.7.7.4). Catalysed by sulfate adenylyltransferase: Pyrde_1957.

Other genes on the map
  Pyrde_0376: Aspartate-semialdehyde dehydrogenase [K00133; EC 1.2.1.11]
